# RNA processing > RNA surveillance > exosome complex

Organism: Carica papaya
Source: MapMan bin assignment (PLAZA 5.0)

RNA processing > RNA surveillance > exosome complex > EXO9 core complex (7):
- Cpa.g.sc124.56
- Cpa.g.sc194.16
- Cpa.g.sc211.23
- Cpa.g.sc3.336
- Cpa.g.sc65.7
- Cpa.g.sc84.28
- Cpa.g.sc9.125

RNA processing > RNA surveillance > exosome complex > associated co-factor activities (14):
Cpa.g.sc108.59 Cpa.g.sc112.72 Cpa.g.sc115.29 Cpa.g.sc1156.4 Cpa.g.sc165.1 Cpa.g.sc173.40 Cpa.g.sc179.38 Cpa.g.sc21.99 Cpa.g.sc23.2 Cpa.g.sc28.112 Cpa.g.sc36.98 Cpa.g.sc6.358 Cpa.g.sc80.55 Cpa.g.sc87.78

Identifier: 16.4.1
Parent bin: RNA processing > RNA surveillance
Child terms with annotated genes: RNA processing > RNA surveillance > exosome complex > EXO9 core complex (7); RNA processing > RNA surveillance > exosome complex > associated co-factor activities (14)
